EMBL GEMs Mesoflavibacter zeaxanthinifaciens S86: Membrane Lipid Metabolism
Organism: Mesoflavibacter zeaxanthinifaciens S86
42 reactions and 22 genes.
The model file names no subsystems; reactions are grouped by the subsystem or pathway that their identifiers have in BiGG, VMH, KEGG or MetaCyc, so a group may be only a fragment of its pathway.

reaction | equation | compartment | EC | gene rule | PMID
ACACT5r: Acetyl-CoA C-acyltransferase (decanoyl-CoA) (r) | 3-Oxododecanoyl-CoA + Coenzyme A => Acetyl-CoA + Decanoyl-CoA (n-C10:0CoA) | cytosol | 2.3.1.9 | WP_010518920.1 | -
ACACT1r: Acetyl-CoA C-acetyltransferase | 2 Acetyl-CoA <=> Acetoacetyl-CoA + Coenzyme A | cytosol | 2.3.1.9 | WP_010518920.1 or WP_010519691.1 | -
HACD1: 3-hydroxyacyl-CoA dehydrogenase (acetoacetyl-CoA) | Acetoacetyl-CoA + H+ + Nicotinamide adenine dinucleotide - reduced <=> (S)-3-Hydroxybutanoyl-CoA + Nicotinamide adenine dinucleotide | cytosol | 1.1.1.35 | WP_010518044.1 | -
ECOAH1: 3-hydroxyacyl-CoA dehydratase (3-hydroxybutanoyl-CoA) | (S)-3-Hydroxybutanoyl-CoA <=> Crotonoyl-CoA + H2O | cytosol | 4.2.1.55 | WP_010518793.1 | -
ACOAD1f: Acyl-CoA dehydrogenase (butanoyl-CoA) | Butanoyl-CoA + Flavin adenine dinucleotide oxidized <=> Crotonoyl-CoA + Flavin adenine dinucleotide reduced | cytosol | 1.3.99.3 | WP_010519319.1 or WP_010519819.1 | -
ACACT2r: Acetyl-CoA C-acyltransferase (butanoyl-CoA) (r) | Acetyl-CoA + Butanoyl-CoA <=> 3-Oxohexanoyl-CoA + Coenzyme A | cytosol | 2.3.1.9 | WP_010518920.1 | -
HACD2: 3-hydroxyacyl-CoA dehydrogenase (3-oxohexanoyl-CoA) | 3-Oxohexanoyl-CoA + H+ + Nicotinamide adenine dinucleotide - reduced <=> (S)-3-Hydroxyhexanoyl-CoA + Nicotinamide adenine dinucleotide | cytosol | 1.1.1.35 | WP_010518044.1 or WP_010518921.1 | -
ECOAH2: 3-hydroxyacyl-CoA dehydratase (3-hydroxyhexanoyl-CoA) | (S)-3-Hydroxyhexanoyl-CoA <=> H2O + Trans-Hex-2-enoyl-CoA | cytosol | 4.2.1.74 | WP_010518793.1 | -
ACOAD2f: Acyl-CoA dehydrogenase (hexanoyl-CoA) | Flavin adenine dinucleotide oxidized + Hexanoyl-CoA (n-C6:0CoA) <=> Flavin adenine dinucleotide reduced + Trans-Hex-2-enoyl-CoA | cytosol | 1.3.99.3 | WP_010519319.1 or WP_010519819.1 | -
ACACT3r: Acetyl-CoA C-acyltransferase (hexanoyl-CoA) (r) | Acetyl-CoA + Hexanoyl-CoA (n-C6:0CoA) <=> 3-Oxooctanoyl-CoA + Coenzyme A | cytosol | 2.3.1.9 | WP_010518920.1 | -
HACD3: 3-hydroxyacyl-CoA dehydrogenase (3-oxooctanoyl-CoA) | 3-Oxooctanoyl-CoA + H+ + Nicotinamide adenine dinucleotide - reduced <=> (S)-3-Hydroxyoctanoyl-CoA + Nicotinamide adenine dinucleotide | cytosol | 1.1.1.35 | WP_010518044.1 or WP_010518921.1 | -
ECOAH3: 3-hydroxyacyl-CoA dehydratase (3-hydroxyoctanoyl-CoA) | (S)-3-Hydroxyoctanoyl-CoA <=> H2O + Trans-Oct-2-enoyl-CoA | cytosol | 4.2.1.74 | WP_010518793.1 | -
ACOAD3f: Acyl-CoA dehydrogenase (octanoyl-CoA) | Flavin adenine dinucleotide oxidized + Octanoyl-CoA (n-C8:0CoA) <=> Flavin adenine dinucleotide reduced + Trans-Oct-2-enoyl-CoA | cytosol | 1.3.99.3 | WP_010519319.1 | -
ACACT4r: Acetyl-CoA C-acyltransferase (octanoyl-CoA) (r) | Acetyl-CoA + Octanoyl-CoA (n-C8:0CoA) <=> 3-Oxodecanoyl-CoA + Coenzyme A | cytosol | 2.3.1.9 | WP_010518920.1 | -
HACD4: 3-hydroxyacyl-CoA dehydrogenase (3-oxodecanoyl-CoA) | 3-Oxodecanoyl-CoA + H+ + Nicotinamide adenine dinucleotide - reduced <=> (S)-3-Hydroxydecanoyl-CoA + Nicotinamide adenine dinucleotide | cytosol | 1.1.1.35 | WP_010518044.1 or WP_010518921.1 | -
ECOAH4: 3-hydroxyacyl-CoA dehydratase (3-hydroxydecanoyl-CoA) | (S)-3-Hydroxydecanoyl-CoA <=> Trans-Dec-2-enoyl-CoA + H2O | cytosol | 4.2.1.74 | WP_010518793.1 | -
ACOAD4f: Acyl-CoA dehydrogenase (decanoyl-CoA) | Decanoyl-CoA (n-C10:0CoA) + Flavin adenine dinucleotide oxidized <=> Trans-Dec-2-enoyl-CoA + Flavin adenine dinucleotide reduced | cytosol | 1.3.99.3 | WP_010519319.1 | -
ACACT6r: Acetyl-CoA C-acyltransferase (dodecanoyl-CoA) (r) | Acetyl-CoA + Dodecanoyl-CoA (n-C12:0CoA) <=> 3-Oxotetradecanoyl-CoA + Coenzyme A | cytosol | 2.3.1.9 | WP_010518920.1 | -
HACD6: 3-hydroxyacyl-CoA dehydrogenase (3-oxotetradecanoyl-CoA) | 3-Oxotetradecanoyl-CoA + H+ + Nicotinamide adenine dinucleotide - reduced <=> (S)-3-Hydroxytetradecanoyl-CoA + Nicotinamide adenine dinucleotide | cytosol | 1.1.1.35 | WP_010518044.1 or WP_010518921.1 | -
ECOAH6: 3-hydroxyacyl-CoA dehydratase (3-hydroxytetradecanoyl-CoA) | (S)-3-Hydroxytetradecanoyl-CoA <=> H2O + Trans-Tetradec-2-enoyl-CoA | cytosol | 4.2.1.74 | WP_010518793.1 | -
ACOAD6f: Acyl-CoA dehydrogenase (tetradecanoyl-CoA) | Flavin adenine dinucleotide oxidized + Tetradecanoyl-CoA (n-C14:0CoA) <=> Flavin adenine dinucleotide reduced + Trans-Tetradec-2-enoyl-CoA | cytosol | 1.3.99.3 | WP_010519319.1 | -
CTECOAI6: 3-cis-2-trans-enoyl-CoA isomerase | Tetradecenoyl-CoA (n-C14:1CoA) <=> Trans-Tetradec-2-enoyl-CoA | cytosol | 5.3.3.8 | WP_010518793.1 | -
ACACT7r: Acetyl-CoA C-acyltransferase (tetradecanoyl-CoA) (r) | Acetyl-CoA + Tetradecanoyl-CoA (n-C14:0CoA) <=> 3-Oxohexadecanoyl-CoA + Coenzyme A | cytosol | 2.3.1.9 | WP_010518920.1 | -
HACD7: 3-hydroxyacyl-CoA dehydrogenase (3-oxohexadecanoyl-CoA) | 3-Oxohexadecanoyl-CoA + H+ + Nicotinamide adenine dinucleotide - reduced <=> (S)-3-Hydroxyhexadecanoyl-CoA + Nicotinamide adenine dinucleotide | cytosol | 1.1.1.35 | WP_010518044.1 or WP_010518921.1 | -
ECOAH7: 3-hydroxyacyl-CoA dehydratase (3-hydroxyhexadecanoyl-CoA) | (S)-3-Hydroxyhexadecanoyl-CoA <=> H2O + Trans-Hexadec-2-enoyl-CoA | cytosol | 4.2.1.74 | WP_010518793.1 | -
ACOAD7f: Acyl-CoA dehydrogenase (hexadecanoyl-CoA) | Flavin adenine dinucleotide oxidized + Palmitoyl-CoA (n-C16:0CoA) <=> Flavin adenine dinucleotide reduced + Trans-Hexadec-2-enoyl-CoA | cytosol | 1.3.99.3 | WP_010519319.1 | -
CTECOAI7: 3-cis-2-trans-enoyl-CoA isomerase | Hexadecenoyl-CoA (n-C16:1CoA) <=> Trans-Hexadec-2-enoyl-CoA | cytosol | 5.3.3.8 | WP_010518793.1 | -
ACACT8r: Acetyl-CoA acyltransferase (hexadecanoyl-CoA), (r) | 3-Oxooctadecanoyl-CoA + Coenzyme A <=> Acetyl-CoA + Palmitoyl-CoA (n-C16:0CoA) | cytosol | - | - | -
ACCOAC: Acetyl-CoA carboxylase | Acetyl-CoA + ATP + Bicarbonate => ADP + H+ + Malonyl-CoA + Phosphate | cytosol | 6.4.1.2 | (WP_010519168.1 and WP_010519536.1 and WP_010519537.1 and WP_010520019.1) or (WP_010519168.1 and WP_010519536.1 and WP_010520019.1 and WP_010520163.1) | -
MCOATA: Malonyl-CoA-ACP transacylase | Acyl carrier protein + Malonyl-CoA <=> Coenzyme A + Malonyl-[acyl-carrier protein] | cytosol | 2.3.1.86 | WP_010518436.1 or (WP_010518436.1 and WP_010519573.1) | -
KAS14: Beta-ketoacyl-ACP synthase | Acetyl-ACP + H+ + Malonyl-[acyl-carrier protein] => Acyl carrier protein + Acetoacetyl-ACP + CO2 | cytosol | 2.3.1.86 | WP_010519535.1 or WP_010519574.1 or (WP_010519345.1 and WP_010519574.1) | -
ACOATA: Acetyl-CoA ACP transacylase | Acyl carrier protein + Acetyl-CoA <=> Acetyl-ACP + Coenzyme A | cytosol | 2.3.1.86 | WP_010519345.1 or WP_010519535.1 or WP_010519574.1 or WP_010519923.1 or (WP_010519573.1 and WP_010519923.1) | -
KAS15: Beta-ketoacyl-ACP synthase (2) | Acetyl-CoA + H+ + Malonyl-[acyl-carrier protein] => Acetoacetyl-ACP + CO2 + Coenzyme A | cytosol | 2.3.1.180 | WP_010519535.1 or WP_010519574.1 or WP_010519923.1 or (WP_010519345.1 and WP_010519574.1) | -
KAS16: 3-hydroxy-myristoyl-ACP synthesis | Dodecanoyl-ACP (n-C12:0ACP) + 2 H+ + Malonyl-[acyl-carrier protein] + Nicotinamide adenine dinucleotide phosphate - reduced => (R)-3-Hydroxytetradecanoyl-[acyl-carrier protein] + Acyl carrier protein + CO2 + Nicotinamide adenine dinucleotide phosphate | cytosol | - | (WP_010518719.1 and WP_010519574.1) or (WP_010517063.1 and WP_010519345.1 and WP_010519574.1) or (WP_010519345.1 and WP_010519574.1 and WP_010519708.1) or (WP_010519345.1 and WP_010519574.1 and WP_010519995.1) | -
MACPD: Malonyl-ACP decarboxylase | H+ + Malonyl-[acyl-carrier protein] => Acetyl-ACP + CO2 | cytosol | 4.1.1.87 | WP_010519535.1 or WP_010519574.1 | -
ACOAD5f: Acyl-CoA dehydrogenase (dodecanoyl-CoA) | Dodecanoyl-CoA (n-C12:0CoA) + Flavin adenine dinucleotide oxidized => Trans-Dodec-2-enoyl-CoA + Flavin adenine dinucleotide reduced | cytosol | 1.3.99.3 | WP_010519319.1 | -
ECOAH5: 3-hydroxyacyl-CoA dehydratase (3-hydroxydodecanoyl-CoA) | (S)-3-Hydroxydodecanoyl-CoA <=> Trans-Dodec-2-enoyl-CoA + H2O | cytosol | 4.2.1.74 | WP_010518793.1 | -
ACOAD8f: Acyl-CoA dehydrogenase (octadecanoyl-CoA) | Flavin adenine dinucleotide oxidized + Stearoyl-CoA (n-C18:0CoA) <=> Flavin adenine dinucleotide reduced + Trans-Octadec-2-enoyl-CoA | cytosol | - | WP_010519319.1 | -
CTECOAI8: 3-cis-2-trans-enoyl-CoA isomerase | Octadecenoyl-CoA (n-C18:1CoA) <=> Trans-Octadec-2-enoyl-CoA | cytosol | 5.3.3.8 | WP_010518793.1 | -
ECOAH8: 3-hydroxyacyl-CoA dehydratase (3-hydroxyoctadecanoyl-CoA) | (S)-3-Hydroxyoctadecanoyl-CoA <=> H2O + Trans-Octadec-2-enoyl-CoA | cytosol | 4.2.1.134 | WP_010518793.1 | -
HACD5: 3-hydroxyacyl-CoA dehydrogenase (3-oxododecanoyl-CoA) | 3-Oxododecanoyl-CoA + H+ + Nicotinamide adenine dinucleotide - reduced <=> (S)-3-Hydroxydodecanoyl-CoA + Nicotinamide adenine dinucleotide | cytosol | 1.1.1.35 | WP_010518044.1 or WP_010518921.1 | -
HACD8: 3-hydroxyacyl-CoA dehydrogenase (3-oxooctadecanoyl-CoA), peroxisomal | 3-Oxooctadecanoyl-CoA + H+ + Nicotinamide adenine dinucleotide - reduced <=> (S)-3-Hydroxyoctadecanoyl-CoA + Nicotinamide adenine dinucleotide | cytosol | 1.1.1.35 | WP_010518044.1 | -